Organism: Paracoccus aestuarii. Proteins placed by automatic annotation (unreviewed entries).

Sub-pathway: L-threonine from L-aspartate
Step 1 of 5: aspartate kinase (EC 2.7.2.4). Genes: D3P06_13465 (A0A418ZSJ5)
  L-aspartate + ATP = 4-phospho-L-aspartate + ADP [RHEA:23776]
Step 2 of 5: aspartate-semialdehyde dehydrogenase (EC 1.2.1.11). Genes: asd (D3P06_09860, A0A418ZUU0)
  L-aspartate 4-semialdehyde + phosphate + NADP(+) = 4-phospho-L-aspartate + NADPH + H(+) [RHEA:24284]

Not placed at a step:
Other members. Genes: D3P06_02845 (A0A419A1E4)

Pathway: L-threonine biosynthesis (amino-acid biosynthesis) in Paracoccus aestuarii.
